Organism: Oenococcus kitaharae DSM 17330. Proteins placed by automatic annotation (unreviewed entries).

Sub-pathway: IMP from 5-formamido-1-(5-phospho-D-ribosyl)imidazole-4-carboxamide
Step 1 of 1: IMP cyclohydrolase (EC 3.5.4.10); phosphoribosylaminoimidazolecarboxamide formyltransferase (EC 2.1.2.3). Genes: purH (OKIT_1338, G9WH13)
  IMP + H2O = 5-formamido-1-(5-phospho-D-ribosyl)imidazole-4-carboxamide [RHEA:18445]
  (6R)-10-formyltetrahydrofolate + 5-amino-1-(5-phospho-beta-D-ribosyl)imidazole-4-carboxamide = 5-formamido-1-(5-phospho-D-ribosyl)imidazole-4-carboxamide + (6S)-5,6,7,8-tetrahydrofolate [RHEA:22192]

Sub-pathway: N(1)-(5-phospho-D-ribosyl)glycinamide from 5-phospho-alpha-D-ribose 1-diphosphate
Step 1 of 2: amidophosphoribosyltransferase (EC 2.4.2.14). Genes: purF (OKIT_1335, G9WH10)
  5-phospho-beta-D-ribosylamine + L-glutamate + diphosphate = 5-phospho-alpha-D-ribose 1-diphosphate + L-glutamine + H2O [RHEA:14905]
Step 2 of 2: phosphoribosylamine--glycine ligase (EC 6.3.4.13). Genes: purD (OKIT_1339, G9WH14)
  5-phospho-beta-D-ribosylamine + glycine + ATP = N(1)-(5-phospho-beta-D-ribosyl)glycinamide + ADP + phosphate + H(+) [RHEA:17453]

Sub-pathway: N(2)-formyl-N(1)-(5-phospho-D-ribosyl)glycinamide from N(1)-(5-phospho-D-ribosyl)glycinamide (10-formyl THF route)
Step 1 of 1: phosphoribosylglycinamide formyltransferase 1 (EC 2.1.2.2). Genes: purN (OKIT_1337, G9WH12)
  N(1)-(5-phospho-beta-D-ribosyl)glycinamide + (6R)-10-formyltetrahydrofolate = N(2)-formyl-N(1)-(5-phospho-beta-D-ribosyl)glycinamide + (6S)-5,6,7,8-tetrahydrofolate + H(+) [RHEA:15053]

Sub-pathway: 5-amino-1-(5-phospho-D-ribosyl)imidazole from N(2)-formyl-N(1)-(5-phospho-D-ribosyl)glycinamide
Step 1 of 2: phosphoribosylformylglycinamidine synthase (EC 6.3.5.3). Genes: purS (OKIT_1332, G9WH07), purL (OKIT_1334, G9WH09)
  N(2)-formyl-N(1)-(5-phospho-beta-D-ribosyl)glycinamide + L-glutamine + ATP + H2O = 2-formamido-N(1)-(5-O-phospho-beta-D-ribosyl)acetamidine + L-glutamate + ADP + phosphate + H(+) [RHEA:17129]
Step 1 of 2: phosphoribosylformylglycinamidine synthase (EC 6.3.5.3); glutaminase (EC 3.5.1.2). Genes: purQ (OKIT_1333, G9WH08)
  N(2)-formyl-N(1)-(5-phospho-beta-D-ribosyl)glycinamide + L-glutamine + ATP + H2O = 2-formamido-N(1)-(5-O-phospho-beta-D-ribosyl)acetamidine + L-glutamate + ADP + phosphate + H(+) [RHEA:17129]
  L-glutamine + H2O = L-glutamate + NH4(+) [RHEA:15889]
Step 2 of 2: phosphoribosylformylglycinamidine cyclo-ligase (EC 6.3.3.1). Genes: purM (OKIT_1336, G9WH11)
  2-formamido-N(1)-(5-O-phospho-beta-D-ribosyl)acetamidine + ATP = 5-amino-1-(5-phospho-beta-D-ribosyl)imidazole + ADP + phosphate + H(+) [RHEA:23032]

Sub-pathway: 5-amino-1-(5-phospho-D-ribosyl)imidazole-4-carboxylate from 5-amino-1-(5-phospho-D-ribosyl)imidazole (N5-CAIR route)
Step 1 of 2: 5-(carboxyamino)imidazole ribonucleotide synthase (EC 6.3.4.18). Genes: purK (OKIT_1330, G9WH05)
  5-amino-1-(5-phospho-beta-D-ribosyl)imidazole + hydrogencarbonate + ATP = 5-carboxyamino-1-(5-phospho-D-ribosyl)imidazole + ADP + phosphate + 2 H(+) [RHEA:19317]
Step 2 of 2: 5-(carboxyamino)imidazole ribonucleotide mutase (EC 5.4.99.18). Genes: purE (OKIT_1329, G9WH04)
  5-carboxyamino-1-(5-phospho-D-ribosyl)imidazole + H(+) = 5-amino-1-(5-phospho-D-ribosyl)imidazole-4-carboxylate [RHEA:13193]

Sub-pathway: 5-amino-1-(5-phospho-D-ribosyl)imidazole-4-carboxamide from 5-amino-1-(5-phospho-D-ribosyl)imidazole-4-carboxylate
Step 1 of 2: phosphoribosylaminoimidazolesuccinocarboxamide synthase (EC 6.3.2.6). Genes: purC (OKIT_1331, G9WH06)
  5-amino-1-(5-phospho-D-ribosyl)imidazole-4-carboxylate + L-aspartate + ATP = (2S)-2-[5-amino-1-(5-phospho-beta-D-ribosyl)imidazole-4-carboxamido]succinate + ADP + phosphate + 2 H(+) [RHEA:22628]
Step 2 of 2: adenylosuccinate lyase (EC 4.3.2.2). Genes: OKIT_1342 (G9WH17)
  (2S)-2-[5-amino-1-(5-phospho-beta-D-ribosyl)imidazole-4-carboxamido]succinate = 5-amino-1-(5-phospho-beta-D-ribosyl)imidazole-4-carboxamide + fumarate [RHEA:23920]
  N(6)-(1,2-dicarboxyethyl)-AMP = fumarate + AMP [RHEA:16853]

Pathway: IMP biosynthesis via de novo pathway (purine metabolism) in Oenococcus kitaharae DSM 17330.
